EMBL GEMs Brachybacterium muris UCD AY4: Glutamate metabolism
Organism: Brachybacterium muris UCD AY4
3 reactions and 4 genes.
The model file names no subsystems; reactions are grouped by the subsystem or pathway that their identifiers have in BiGG, VMH, KEGG or MetaCyc, so a group may be only a fragment of its pathway.

1. Glutaminase (GLUN), EC 6.3.5.5
   L-Glutamine + H2O -> L-Glutamate + Ammonium  (cytosol)
   Genes: WP_017824939.1

2. Glutamate dehydrogenase (NADP) (GLUDy), EC 1.4.1.4
   L-Glutamate + H2O + NADP+ <-> 2-Oxoglutarate + H+ + NADPH + Ammonium  (cytosol)
   Genes: WP_017823424.1

3. Glutamate synthase (NADPH) (GLUSy), EC 1.4.1.13
   2-Oxoglutarate + L-Glutamine + H+ + NADPH -> 2 L-Glutamate + NADP+  (cytosol)
   Genes: WP_017823599.1 and WP_017823600.1